# Phosphotransferase system (PTS) - Rossellomorea sp. y25
KEGG pathway ross02060
Organism: Rossellomorea sp. y25 (Prokaryotes > Bacteria > Bacilli > Rossellomorea)
Derived from the reference map by orthology, which does not show that the pathway is active here.
Class: Environmental Information Processing > Membrane transport

Interactions and regulation (reference wiring, genes placed by orthology)
Key: -> activation, -| inhibition, => induced expression, =| repressed expression, --- binding, -+- dissociation, ..> indirect effect, -/- lost interaction, ... state change.
ptsP -> V2W31_08840 [ptsH] (phosphorylation)
V2W31_08840 [ptsH] -> V2W31_13585 [crr]; nagE; V2W31_18790 [scrA]/V2W31_20915 [scrA]; the complex of treP/V2W31_05200 [treB] + V2W31_13585 [crr]; the complex of celB/V2W31_06220 [celB] + V2W31_06215 [celA]/V2W31_20805 [celA] + V2W31_06205 [celC]/V2W31_20800 [celC]; V2W31_05570 [mtlA]; ptsG (phosphorylation)
V2W31_13585 [crr] is linked to D-Glucose 6-phosphate (relation type not given)
ptsG is linked to D-Glucose 6-phosphate (relation type not given)
nagE is linked to N-Acetyl-D-glucosamine 6-phosphate (relation type not given)
V2W31_13585 [crr] is linked to Maltose 6'-phosphate/D-Glucose 6-phosphate (relation type not given)
V2W31_18790 [scrA]/V2W31_20915 [scrA] is linked to Sucrose 6-phosphate (relation type not given)
V2W31_13585 [crr] is linked to Arbutin 6-phosphate/Salicin 6-phosphate/6-Phospho-beta-D-glucosyl-(1,4)-D-glucose (relation type not given)
V2W31_13585 [crr] is linked to N-Acetylmuramic acid 6-phosphate (relation type not given)
The complex of treP/V2W31_05200 [treB] + V2W31_13585 [crr] is linked to alpha,alpha'-Trehalose 6-phosphate (relation type not given)
V2W31_05570 [mtlA] is linked to D-Mannitol 1-phosphate (relation type not given)
The complex of celB/V2W31_06220 [celB] + V2W31_06215 [celA]/V2W31_20805 [celA] + V2W31_06205 [celC]/V2W31_20800 [celC] is linked to N,N'-Diacetylchitobiose 6'-phosphate/6-Phospho-beta-D-glucosyl-(1,4)-D-glucose (relation type not given)
V2W31_08840 [ptsH] -> V2W31_18745 [fruA] (phosphorylation)
D-Glucose is linked to V2W31_13585 [crr] (relation type not given)
pfkB is linked to beta-D-Fructose 1,6-bisphosphate (relation type not given)
N-Acetyl-D-glucosamine is linked to nagE (relation type not given)
Maltose/D-Glucose is linked to V2W31_13585 [crr] (relation type not given)
D-Glucose/D-Glucoside is linked to ptsG (relation type not given)
Sucrose is linked to V2W31_18790 [scrA]/V2W31_20915 [scrA] (relation type not given)
Arbutin/Salicin/Cellobiose is linked to V2W31_13585 [crr] (relation type not given)
alpha,alpha-Trehalose is linked to the complex of treP/V2W31_05200 [treB] + V2W31_13585 [crr] (relation type not given)
N-Acetylmuramate is linked to V2W31_13585 [crr] (relation type not given)
Mannitol is linked to V2W31_05570 [mtlA] (relation type not given)
Cellobiose/Chitobiose is linked to the complex of celB/V2W31_06220 [celB] + V2W31_06215 [celA]/V2W31_20805 [celA] + V2W31_06205 [celC]/V2W31_20800 [celC] (relation type not given)

Genes
ptsP (V2W31_08845): (GenBank) phosphoenolpyruvate--protein phosphotransferase [K08483; EC 2.7.3.9]
V2W31_08840: phosphocarrier protein HPr [K02784]
ptsG (V2W31_01685): (GenBank) glucose-specific PTS transporter subunit IIBC [K20118; EC 2.7.1.199]
V2W31_13585: PTS glucose transporter subunit IIA [K02777; EC 2.7.1.-]
nagE (V2W31_06275): (GenBank) N-acetylglucosamine-specific PTS transporter subunit IIBC [K02804; EC 2.7.1.193]
nagE (V2W31_18810): (GenBank) N-acetylglucosamine-specific PTS transporter subunit IIBC [K02804; EC 2.7.1.193]
V2W31_03155: PTS transporter subunit IIBC [K20108; EC 2.7.1.208]
V2W31_18790: sucrose-specific PTS transporter subunit IIBC [K02810; EC 2.7.1.211]
V2W31_20915: PTS transporter subunit EIIC [K02810; EC 2.7.1.211]
V2W31_05200: PTS transporter subunit EIIC [K02819; EC 2.7.1.201]
treP (V2W31_20545): (GenBank) PTS system trehalose-specific EIIBC component [K02819; EC 2.7.1.201]
V2W31_05570: PTS mannitol transporter subunit IICBA [K02800; EC 2.7.1.197]
V2W31_06205: PTS lactose/cellobiose transporter subunit IIA [K02759; EC 2.7.1.196, 2.7.1.205]
V2W31_20800: PTS lactose/cellobiose transporter subunit IIA [K02759; EC 2.7.1.196, 2.7.1.205]
V2W31_06215: PTS sugar transporter subunit IIB [K02760; EC 2.7.1.196, 2.7.1.205]
V2W31_20805: PTS sugar transporter subunit IIB [K02760; EC 2.7.1.196, 2.7.1.205]
V2W31_06220: PTS sugar transporter subunit IIC [K02761]
celB (V2W31_20795): (GenBank) PTS cellobiose transporter subunit IIC [K02761]
V2W31_18745: fructose-specific PTS transporter subunit EIIC [K02770; EC 2.7.1.202]
pfkB (V2W31_18750): (GenBank) 1-phosphofructokinase [K00882; EC 2.7.1.56]
